Malonyl-CoA biosynthesis in Legionella parisiensis

Class: Lipid metabolism. Proteins placed by automatic annotation (unreviewed entries).

Sub-pathway: malonyl-CoA from acetyl-CoA
Step 1 of 1: biotin carboxylase (EC 6.3.4.14). Genes: accC (lpari_00214, A0A1E5JWB3)
  N(6)-biotinyl-L-lysyl-[protein] + hydrogencarbonate + ATP = N(6)-carboxybiotinyl-L-lysyl-[protein] + ADP + phosphate + H(+) [RHEA:13501]
Step 1 of 1: acetyl-CoA carboxytransferase (EC 2.1.3.15). Genes: accD (lpari_02074, A0A1E5JQQ7), accA (lpari_01491, A0A1E5JSH0)
  N(6)-carboxybiotinyl-L-lysyl-[protein] + acetyl-CoA = N(6)-biotinyl-L-lysyl-[protein] + malonyl-CoA [RHEA:54728]
